# Starch and sucrose metabolism - Actinacidiphila glaucinigra
KEGG pathway agla00500
Organism: Actinacidiphila glaucinigra (Prokaryotes > Bacteria > Actinomycetota > Actinacidiphila)
Derived from the reference map by orthology, which does not show that the pathway is active here.
Class: Metabolism > Carbohydrate metabolism

## Trehalose biosynthesis, D-glucose-1P => trehalose (module M00565, partly present)
(1) D-Glucose 1-phosphate => ADP-glucose. ATP + D-Glucose 1-phosphate <=> Diphosphate + ADP-glucose (R00948, EC 2.7.7.27). Catalysed by glucose-1-phosphate adenylyltransferase: glgC (OIE69_39400).
(2) ADP-glucose => Amylose. Reaction R02421. No gene is listed for this step.
(3) Amylose <=> Starch (R02110, EC 2.4.1.18). Catalysed by 1,4-alpha-glucan branching enzyme: glgB (OIE69_14395).
(4) Starch => Maltodextrin. Starch + n H2O <=> (n+1) Maltodextrin (R11261, EC 3.2.1.68). Catalysed by isoamylase: glgX (OIE69_11790), glgX (OIE69_14350).
(5) Maltodextrin <=> 1-alpha-D-[(1->4)-alpha-D-Glucosyl](n-1)-alpha-D-glucopyranoside (R01824, EC 5.4.99.15). Catalysed by (1->4)-alpha-D-glucan 1-alpha-D-glucosylmutase: treY (OIE69_11795).
(6) 1-alpha-D-[(1->4)-alpha-D-Glucosyl](n-1)-alpha-D-glucopyranoside => alpha,alpha-Trehalose. 1-alpha-D-[(1->4)-alpha-D-Glucosyl](n-1)-alpha-D-glucopyranoside + H2O <=> alpha,alpha-Trehalose + Maltodextrin (R11256, EC 3.2.1.141). Catalysed by maltooligosyltrehalose trehalohydrolase: treZ (OIE69_11820).

## Further reactions
* D-Glucose 1-phosphate => UDP-glucose. UTP + D-Glucose 1-phosphate <=> Diphosphate + UDP-glucose (R00289, EC 2.7.7.9). Catalysed by UTP--glucose-1-phosphate uridylyltransferase: galU (OIE69_23480).
* Starch => D-Glucose 1-phosphate. Starch + Orthophosphate <=> Amylose + D-Glucose 1-phosphate (R02111, EC 2.4.1.1). Catalysed by glycogen phosphorylase: glgP (OIE69_14375); 4-alpha-glucanotransferase: malQ (OIE69_25855).
* D-Glucose => D-Glucose 6-phosphate. ATP + D-Glucose <=> ADP + D-Glucose 6-phosphate (R00299, EC 2.7.1.2). Catalysed by glucokinase: OIE69_10955, OIE69_22490, OIE69_28660, OIE69_32535.
* alpha,alpha-Trehalose => D-Glucose + beta-D-Glucose 1-phosphate. alpha,alpha-Trehalose + Orthophosphate <=> D-Glucose + beta-D-Glucose 1-phosphate (R02727, EC 2.4.1.64). Catalysed by alpha,alpha-trehalose phosphorylase: OIE69_05280.
* D-Glucose 6-phosphate <=> D-Fructose 6-phosphate (R00771, EC 5.3.1.9). Catalysed by glucose-6-phosphate isomerase: pgi (OIE69_03910), pgi (OIE69_29635).
* UDP-glucose + D-Glucose 6-phosphate => alpha,alpha'-Trehalose 6-phosphate. UDP-glucose + alpha-D-Glucose 6-phosphate <=> UDP + alpha,alpha'-Trehalose 6-phosphate (R02737, EC 2.4.1.15). Catalysed by trehalose 6-phosphate synthase: OIE69_22590.
* alpha,alpha'-Trehalose 6-phosphate => alpha,alpha-Trehalose. alpha,alpha'-Trehalose 6-phosphate + H2O <=> alpha,alpha-Trehalose + Orthophosphate (R02778, EC 3.1.3.12). Catalysed by trehalose 6-phosphate phosphatase: otsB (OIE69_22500).
* alpha,alpha-Trehalose => alpha,alpha'-Trehalose 6-phosphate. alpha,alpha-Trehalose + Protein N(pi)-phospho-L-histidine <=> alpha,alpha'-Trehalose 6-phosphate + Protein histidine (R02780, EC 2.7.1.201). Catalysed by sugar PTS system EIIA component: OIE69_33285.
* D-Glucose 1-phosphate + ADP-glucose => alpha-Maltose 1-phosphate. ADP-glucose + D-Glucose 1-phosphate <=> ADP + alpha-Maltose 1-phosphate (R11530, EC 2.4.1.342). Catalysed by alpha-maltose-1-phosphate synthase: glgA (OIE69_39405).
* alpha-Maltose 1-phosphate => Amylose. alpha-Maltose 1-phosphate + Amylose(n) <=> Orthophosphate + Amylose(n+2) (R09994, EC 2.4.99.16). Catalysed by starch synthase (maltosyl-transferring): OIE69_14380.
* Cellobiose => D-Glucose. Cellobiose + H2O <=> 2 D-Glucose (R00306, EC 3.2.1.21). Catalysed by beta-glucosidase: OIE69_10375, OIE69_11165, OIE69_11495, OIE69_25305, OIE69_32715.
* 6-Phospho-beta-D-glucosyl-(1,4)-D-glucose => D-Glucose 6-phosphate + D-Glucose. 6-Phospho-beta-D-glucosyl-(1,4)-D-glucose + H2O <=> D-Glucose + D-Glucose 6-phosphate (R00839, EC 3.2.1.86). Catalysed by 6-phospho-beta-glucosidase: OIE69_25780, OIE69_33835.
* Cellulose => Cellodextrin. Cellulose + H2O <=> Cellulose + Cellodextrin (R11307, EC 3.2.1.4). Catalysed by endoglucanase: OIE69_25090.
* Cellodextrin => Cellobiose + D-Glucose. Cellodextrin + (n-2) H2O <=> (n-2) D-Glucose + Cellobiose (R02887, EC 3.2.1.21). Catalysed by beta-glucosidase: OIE69_10375, OIE69_11165, OIE69_11495, OIE69_25305, OIE69_32715.
* Cellodextrin <=> Cellobiose (R11308, EC 3.2.1.4). Catalysed by endoglucanase: OIE69_25090.
* Starch <=> Dextrin + Maltose (R02112, EC 3.2.1.1). Catalysed by alpha-amylase: OIE69_07540; maltose alpha-D-glucosyltransferase / alpha-amylase: treS (OIE69_14385).
* Maltose => D-Glucose. Maltose + H2O <=> 2 D-Glucose (R00028, EC 3.2.1.20). Catalysed by alpha-glucosidase: OIE69_05025, OIE69_08320, OIE69_12415, OIE69_28180, OIE69_28200, OIE69_33255.
* Maltose <=> alpha,alpha-Trehalose (R01557, EC 5.4.99.16). Catalysed by maltose alpha-D-glucosyltransferase / alpha-amylase: treS.
* Maltose => Maltose 6'-phosphate. Protein N(pi)-phospho-L-histidine + Maltose <=> Protein histidine + Maltose 6'-phosphate (R04111, EC 2.7.1.208). Catalysed by sugar PTS system EIIA component: OIE69_33285.
* Maltose => D-Glucose + Amylose. Amylose + n D-Glucose <=> n Maltose (R05196, EC 2.4.1.25). Catalysed by 4-alpha-glucanotransferase: malQ.
* Maltose => alpha-Maltose 1-phosphate. ATP + Maltose <=> ADP + alpha-Maltose 1-phosphate (R09945, EC 2.7.1.175). Catalysed by maltokinase: OIE69_14390.
* Maltodextrin => Maltose. Maltodextrin + H2O <=> Maltose (R11262, EC 3.2.1.1). Catalysed by alpha-amylase: OIE69_07540; maltose alpha-D-glucosyltransferase / alpha-amylase: treS.
* Sucrose => D-Glucose + D-Fructose. Sucrose + H2O <=> D-Fructose + D-Glucose (R00801, EC 3.2.1.20). Catalysed by alpha-glucosidase: OIE69_05025, OIE69_08320, OIE69_12415, OIE69_28180, OIE69_28200, OIE69_33255.
* D-Fructose => D-Fructose 6-phosphate. ATP + D-Fructose <=> ADP + D-Fructose 6-phosphate (R00760, EC 2.7.1.4). Catalysed by fructokinase: OIE69_04305, OIE69_06625, OIE69_25910.
* beta-D-Glucoside => D-Glucose. beta-D-Glucoside + H2O <=> D-Glucose + ROH (R03527, EC 3.2.1.21). Catalysed by beta-glucosidase: OIE69_10375, OIE69_11165, OIE69_11495, OIE69_25305, OIE69_32715.
